A KEGG organism pathway
Organism: Caulobacter vibrioides NA1000 (Prokaryotes > Bacteria > Alphaproteobacteria > Caulobacter)
Genes are placed on KEGG's reference pathway by orthology. The organism may not use every step.

## Reactions
  5-Oxopentanoate <=> Glutarate. 5-Oxopentanoate + NAD+ + H2O <=> Glutarate + NADH + H+ (R02401, EC 1.2.1.20). Catalysed by succinate-semialdehyde dehydrogenase / glutarate-semialdehyde dehydrogenase: CCNA_03242.
  Crotonoyl-CoA => (S)-3-Hydroxybutanoyl-CoA. (S)-3-Hydroxybutanoyl-CoA <=> Crotonoyl-CoA + H2O (R03026, EC 4.2.1.17). Catalysed by 3-hydroxyacyl-CoA dehydrogenase / enoyl-CoA hydratase / 3-hydroxybutyryl-CoA epimerase: CCNA_00074.
  (S)-3-Hydroxybutanoyl-CoA <=> Acetoacetyl-CoA. (S)-3-Hydroxybutanoyl-CoA + NAD+ <=> Acetoacetyl-CoA + NADH + H+ (R01975, EC 1.1.1.35). Catalysed by 3-hydroxyacyl-CoA dehydrogenase / enoyl-CoA hydratase / 3-hydroxybutyryl-CoA epimerase: CCNA_00074.
  Acetoacetyl-CoA => Acetyl-CoA. 2 Acetyl-CoA <=> CoA + Acetoacetyl-CoA (R00238, EC 2.3.1.9). Catalysed by acetyl-CoA C-acetyltransferase: CCNA_00075, CCNA_00266, CCNA_00544, CCNA_00938, CCNA_01499, CCNA_02045, CCNA_03209.
  L-Lysine <=> D-Lysine (R00460, EC 5.1.1.10). Catalysed by amino-acid racemase: CCNA_03387.
  L-2-Aminoadipate 6-semialdehyde <=> L-2-Aminoadipate (R13037). Catalysed by L-aminoadipate-semialdehyde dehydrogenase: CCNA_01274.
  [Dihydrolipoyllysine-residue succinyltransferase] S-glutaryldihydrolipoyllysine => Glutaryl-CoA. Glutaryl-CoA + Enzyme N6-(dihydrolipoyl)lysine <=> CoA + [Dihydrolipoyllysine-residue succinyltransferase] S-glutaryldihydrolipoyllysine (R02571, EC 2.3.1.61). Catalysed by 2-oxoglutarate dehydrogenase E2 component (dihydrolipoamide succinyltransferase): odhB (CCNA_00343).
  Enzyme N6-(dihydrolipoyl)lysine => Enzyme N6-(lipoyl)lysine. Enzyme N6-(dihydrolipoyl)lysine + NAD+ <=> Enzyme N6-(lipoyl)lysine + NADH + H+ (R07618, EC 1.8.1.4). Catalysed by dihydrolipoyl dehydrogenase: CCNA_00346, CCNA_01805.
  L-Lysine <=> (3S)-3,6-Diaminohexanoate (R00461, EC 5.4.3.2). Catalysed by lysine 2,3-aminomutase: CCNA_00753.
  D-Lysine <=> 6-Amino-2-oxohexanoate. D-Lysine + 2-Oxo acid <=> 6-Amino-2-oxohexanoate + D-Amino acid (R02851, EC 2.6.1.21). Catalysed by D-alanine transaminase: CCNA_01818.
  4-Trimethylammoniobutanal => 4-Trimethylammoniobutanoate. 4-Trimethylammoniobutanal + NAD+ + H2O <=> 4-Trimethylammoniobutanoate + NADH + H+ (R03283, EC 1.2.1.3). Catalysed by aldehyde dehydrogenase (NAD+): CCNA_00424.

This pathway is Lysine degradation - Caulobacter vibrioides NA1000.
KEGG pathway ccs00310
Class: Metabolism > Amino acid metabolism
